Pathway: Peptidoglycan biosynthesis - Enterobacter sichuanensis
KEGG pathway esh00550
Organism: Enterobacter sichuanensis (Prokaryotes > Bacteria > Enterobacteria > Enterobacter)
Derived from the reference map by orthology, which does not show that the pathway is active here.
Class: Metabolism > Glycan biosynthesis and metabolism

[Reactions]
- UDP-N-acetyl-alpha-D-glucosamine => UDP-N-acetyl-3-(1-carboxyvinyl)-D-glucosamine. Phosphoenolpyruvate + UDP-N-acetyl-alpha-D-glucosamine <=> UDP-N-acetyl-3-(1-carboxyvinyl)-D-glucosamine + Orthophosphate (R00660, EC 2.5.1.7). Catalysed by UDP-N-acetylglucosamine 1-carboxyvinyltransferase: murA (C1N69_20370).
- UDP-N-acetyl-3-(1-carboxyvinyl)-D-glucosamine => UDP-N-acetylmuramate. UDP-N-acetylmuramate + NAD+ <=> UDP-N-acetyl-3-(1-carboxyvinyl)-D-glucosamine + NADH + H+ (R03191, EC 1.3.1.98). Catalysed by UDP-N-acetylmuramate dehydrogenase: C1N69_21890.
- UDP-N-acetylmuramate => UDP-N-acetylmuramoyl-L-alanine. ATP + UDP-N-acetylmuramate + L-Alanine <=> ADP + Orthophosphate + UDP-N-acetylmuramoyl-L-alanine (R03193, EC 6.3.2.8). Catalysed by UDP-N-acetylmuramate--alanine ligase: C1N69_03545.
- UDP-N-acetylmuramoyl-L-alanine => UDP-N-acetylmuramoyl-L-alanyl-D-glutamate. ATP + UDP-N-acetylmuramoyl-L-alanine + D-Glutamate <=> ADP + Orthophosphate + UDP-N-acetylmuramoyl-L-alanyl-D-glutamate (R02783, EC 6.3.2.9). Catalysed by UDP-N-acetylmuramoylalanine--D-glutamate ligase: C1N69_03530.
- UDP-N-acetylmuramoyl-L-alanyl-gamma-D-glutamyl-L-lysine + D-Alanyl-D-alanine => UDPMurNAc(oyl-L-Ala-D-gamma-Glu-L-Lys-D-Ala-D-Ala). ATP + UDP-N-acetylmuramoyl-L-alanyl-gamma-D-glutamyl-L-lysine + D-Alanyl-D-alanine <=> ADP + Orthophosphate + UDPMurNAc(oyl-L-Ala-D-gamma-Glu-L-Lys-D-Ala-D-Ala) (R04573, EC 6.3.2.10). Catalysed by UDP-N-acetylmuramoyl-tripeptide--D-alanyl-D-alanine ligase: C1N69_03520.
- UDPMurNAc(oyl-L-Ala-D-gamma-Glu-L-Lys-D-Ala-D-Ala) + di-trans,poly-cis-Undecaprenyl phosphate => MurAc(oyl-L-Ala-D-gamma-Glu-L-Lys-D-Ala-D-Ala)-diphospho-undecaprenol. UDPMurNAc(oyl-L-Ala-D-gamma-Glu-L-Lys-D-Ala-D-Ala) + di-trans,poly-cis-Undecaprenyl phosphate <=> UMP + MurAc(oyl-L-Ala-D-gamma-Glu-L-Lys-D-Ala-D-Ala)-diphospho-undecaprenol (R05629, EC 2.7.8.13). Catalysed by phospho-N-acetylmuramoyl-pentapeptide-transferase: C1N69_03525.
- MurAc(oyl-L-Ala-D-gamma-Glu-L-Lys-D-Ala-D-Ala)-diphospho-undecaprenol => Undecaprenyl-diphospho-N-acetylmuramoyl-(N-acetylglucosamine)-L-alanyl-gamma-D-glutamyl-L-lysyl-D-alanyl-D-alanine. MurAc(oyl-L-Ala-D-gamma-Glu-L-Lys-D-Ala-D-Ala)-diphospho-undecaprenol + UDP-N-acetyl-alpha-D-glucosamine <=> Undecaprenyl-diphospho-N-acetylmuramoyl-(N-acetylglucosamine)-L-alanyl-gamma-D-glutamyl-L-lysyl-D-alanyl-D-alanine + UDP (R05662, EC 2.4.1.227). Catalysed by UDP-N-acetylglucosamine--N-acetylmuramyl-(pentapeptide) pyrophosphoryl-undecaprenol N-acetylglucosamine transferase: murG (C1N69_03540).
- UDP-N-acetylmuramoyl-L-alanyl-D-glutamate => UDP-N-acetylmuramoyl-L-alanyl-gamma-D-glutamyl-meso-2,6-diaminopimelate. ATP + UDP-N-acetylmuramoyl-L-alanyl-D-glutamate + meso-2,6-Diaminoheptanedioate <=> ADP + Orthophosphate + UDP-N-acetylmuramoyl-L-alanyl-gamma-D-glutamyl-meso-2,6-diaminopimelate (R02788, EC 6.3.2.13). Catalysed by UDP-N-acetylmuramoyl-L-alanyl-D-glutamate--2,6-diaminopimelate ligase: C1N69_03515.
- UDP-N-acetylmuramoyl-L-alanyl-gamma-D-glutamyl-meso-2,6-diaminopimelate + D-Alanyl-D-alanine => UDP-N-acetylmuramoyl-L-alanyl-D-glutamyl-6-carboxy-L-lysyl-D-alanyl-D-alanine. ATP + UDP-N-acetylmuramoyl-L-alanyl-gamma-D-glutamyl-meso-2,6-diaminopimelate + D-Alanyl-D-alanine <=> ADP + Orthophosphate + UDP-N-acetylmuramoyl-L-alanyl-D-glutamyl-6-carboxy-L-lysyl-D-alanyl-D-alanine (R04617, EC 6.3.2.10). Catalysed by UDP-N-acetylmuramoyl-tripeptide--D-alanyl-D-alanine ligase: C1N69_03520.
- UDP-N-acetylmuramoyl-L-alanyl-D-glutamyl-6-carboxy-L-lysyl-D-alanyl-D-alanine + di-trans,poly-cis-Undecaprenyl phosphate => Undecaprenyl-diphospho-N-acetylmuramoyl-L-alanyl-D-glutamyl-meso-2,6-diaminopimeloyl-D-alanyl-D-alanine. UDP-N-acetylmuramoyl-L-alanyl-D-glutamyl-6-carboxy-L-lysyl-D-alanyl-D-alanine + di-trans,poly-cis-Undecaprenyl phosphate <=> UMP + Undecaprenyl-diphospho-N-acetylmuramoyl-L-alanyl-D-glutamyl-meso-2,6-diaminopimeloyl-D-alanyl-D-alanine (R05630, EC 2.7.8.13). Catalysed by phospho-N-acetylmuramoyl-pentapeptide-transferase: C1N69_03525.
- Undecaprenyl-diphospho-N-acetylmuramoyl-L-alanyl-D-glutamyl-meso-2,6-diaminopimeloyl-D-alanyl-D-alanine => Undecaprenyl-diphospho-N-acetylmuramoyl-(N-acetylglucosamine)-L-alanyl-D-glutamyl-meso-2,6-diaminopimeloyl-D-alanyl-D-alanine. Undecaprenyl-diphospho-N-acetylmuramoyl-L-alanyl-D-glutamyl-meso-2,6-diaminopimeloyl-D-alanyl-D-alanine + UDP-N-acetyl-alpha-D-glucosamine <=> Undecaprenyl-diphospho-N-acetylmuramoyl-(N-acetylglucosamine)-L-alanyl-D-glutamyl-meso-2,6-diaminopimeloyl-D-alanyl-D-alanine + UDP (R05032, EC 2.4.1.227). Catalysed by UDP-N-acetylglucosamine--N-acetylmuramyl-(pentapeptide) pyrophosphoryl-undecaprenol N-acetylglucosamine transferase: murG.
- UDP-N-acetyl-3-(1-carboxyvinyl)-D-glucosamine => UDP-N-acetylmuramate. UDP-N-acetylmuramate + NADP+ <=> UDP-N-acetyl-3-(1-carboxyvinyl)-D-glucosamine + NADPH + H+ (R03192, EC 1.3.1.98). Catalysed by UDP-N-acetylmuramate dehydrogenase: C1N69_21890.
- D-Alanine <=> D-Alanyl-D-alanine. ATP + 2 D-Alanine <=> ADP + Orthophosphate + D-Alanyl-D-alanine (R01150, EC 6.3.2.4). Catalysed by D-alanine-D-alanine ligase: ddl (C1N69_03550), C1N69_04655.
- trans,trans-Farnesyl diphosphate => di-trans,poly-cis-Undecaprenyl diphosphate. trans,trans-Farnesyl diphosphate + 8 Isopentenyl diphosphate <=> di-trans,poly-cis-Undecaprenyl diphosphate + 8 Diphosphate (R06447, EC 2.5.1.31). Catalysed by undecaprenyl diphosphate synthase: C1N69_03965.
- di-trans,poly-cis-Undecaprenyl diphosphate => di-trans,poly-cis-Undecaprenyl phosphate. di-trans,poly-cis-Undecaprenyl diphosphate + H2O <=> di-trans,poly-cis-Undecaprenyl phosphate + Orthophosphate (R05627, EC 3.6.1.27). Catalysed by undecaprenyl-diphosphatase: C1N69_19490; undecaprenyl-diphosphatase: C1N69_07040.

[Other genes on the map]
- C1N69_20460: monofunctional biosynthetic peptidoglycan transglycosylase [K03814; EC 2.4.99.28]
- C1N69_21370: carboxypeptidase/penicillin-binding protein 1A [K05366; EC 2.4.99.28, 3.4.16.4]
- mrcB (C1N69_03845): bifunctional glycosyl transferase/transpeptidase [K05365; EC 2.4.99.28, 3.4.16.4]
- C1N69_16845: penicillin-binding protein 1C [K05367; EC 2.4.99.28]
- C1N69_06085: penicillin-binding protein 2 [K05515; EC 3.4.16.4]
- C1N69_13600: peptidoglycan glycosyltransferase FtsI [K03587; EC 3.4.16.4]
- C1N69_03510: peptidoglycan glycosyltransferase FtsI [K03587; EC 3.4.16.4]
- C1N69_06070: serine-type D-Ala-D-Ala carboxypeptidase [K07258; EC 3.4.16.4]
- C1N69_07030: serine-type D-Ala-D-Ala carboxypeptidase [K07258; EC 3.4.16.4]
- C1N69_14795: serine-type D-Ala-D-Ala carboxypeptidase DacD [K07258; EC 3.4.16.4]
- C1N69_20325: serine-type D-Ala-D-Ala carboxypeptidase [K07259; EC 3.4.16.4, 3.4.21.-]
